Oxidoreductases: acting on CH or CH2 groups (EC 1.17) in the metabolic network rhea_RHORT of Rhodospirillum rubrum (strain ATCC 11170 / ATH 1.1.1 / DSM 467 / LMG 4362 / NCIMB 8255 / S1)

- (E)-4-hydroxy-3-methylbut-2-enyl-diphosphate synthase (flavodoxin): reduced [flavodoxin] + 2-C-methyl-D-erythritol 2,4-cyclic diphosphate <=> oxidized [flavodoxin] + (2E)-4-hydroxy-3-methylbut-2-enyl diphosphate + H2O [generic compartment 1]. Genes: Rru_A0747. EC 1.17.7.3
